# Rps28
Organism: Rattus norvegicus (translated from human by orthology)
Evidence: text mining, prediction, high-throughput screens or automatic expansion of pathway diagrams; not curated as such by hand
Identifier: P62859
Protein name: Small ribosomal subunit protein eS28

Text-mined or predicted regulation:
1. Ezh2 induces transcription of Rps28 [ExTRI; PMID 23932971]
2. Transcription factors without a cited paper, each regulates transcription of Rps28: A0A8I5ZMQ8, Ets1, Foxp1, Mitf [PAZAR, DoRothEA confidence D]; A6HJD2, Myc, Taf1 [ENCODE-proximal]; A6JMJ5 [ENCODE-proximal, ReMap, DoRothEA confidence D]